# Cell cycle organisation > DNA replication > preinitiation > helicase loading factor (CDC6)

Organism: Lupinus albus
Source: MapMan bin assignment (PLAZA 5.0)

Genes assigned to this bin (2):
- Lalb_Chr04g0252271
- Lalb_Chr17g0345031

Identifier: 13.2.1.4
Parent bin: Cell cycle organisation > DNA replication > preinitiation
